# Acarbose and validamycin biosynthesis - Skermanella rosea
KEGG pathway sroe00525
Organism: Skermanella rosea (Prokaryotes > Bacteria > Alphaproteobacteria > Skermanella)
Projected from a reference pathway through KEGG orthologs, so not all of it need apply to this organism.
Class: Metabolism > Biosynthesis of other secondary metabolites

Reactions:
D-Glucose 1-phosphate => dTDP-glucose. dTTP + D-Glucose 1-phosphate <=> Diphosphate + dTDP-glucose (R02328, EC 2.7.7.24). Catalysed by glucose-1-phosphate thymidylyltransferase: rfbA (JL101_007250), JL101_034330.
dTDP-glucose => dTDP-4-oxo-6-deoxy-D-glucose. dTDP-glucose <=> dTDP-4-oxo-6-deoxy-D-glucose + H2O (R06513, EC 4.2.1.46). Catalysed by dTDP-glucose 4,6-dehydratase: rfbB (JL101_003025).
